Pathway: Phenylalanine, tyrosine and tryptophan biosynthesis - Rhodoferax koreensis
KEGG pathway rhy00400
Organism: Rhodoferax koreensis (Prokaryotes > Bacteria > Betaproteobacteria > Rhodoferax)
Projected from a reference pathway through KEGG orthologs, so not all of it need apply to this organism.
Class: Metabolism > Amino acid metabolism

## Shikimate pathway, phosphoenolpyruvate + erythrose-4P => chorismate (module M00022, complete in this genome)
1. Phosphoenolpyruvate + D-Erythrose 4-phosphate => 2-Dehydro-3-deoxy-D-arabino-heptonate 7-phosphate. Phosphoenolpyruvate + D-Erythrose 4-phosphate + H2O <=> 2-Dehydro-3-deoxy-D-arabino-heptonate 7-phosphate + Orthophosphate (R01826, EC 2.5.1.54). Catalysed by 3-deoxy-7-phosphoheptulonate synthase: RD110_00145, RD110_23035.
2. 2-Dehydro-3-deoxy-D-arabino-heptonate 7-phosphate => 3-Dehydroquinate. 2-Dehydro-3-deoxy-D-arabino-heptonate 7-phosphate <=> 3-Dehydroquinate + Orthophosphate (R03083, EC 4.2.3.4). Catalysed by 3-dehydroquinate synthase: RD110_20660.
3. 3-Dehydroquinate <=> 3-Dehydroshikimate. 3-Dehydroquinate <=> 3-Dehydroshikimate + H2O (R03084, EC 4.2.1.10). Catalysed by 3-dehydroquinate dehydratase II: RD110_13080, RD110_25070.
4. 3-Dehydroshikimate <=> Shikimate. Shikimate + NADP+ <=> 3-Dehydroshikimate + NADPH + H+ (R02413, EC 1.1.1.25). Catalysed by shikimate dehydrogenase: RD110_01585, RD110_25080.
5. Shikimate => Shikimate 3-phosphate. ATP + Shikimate <=> ADP + Shikimate 3-phosphate (R02412, EC 2.7.1.71). Catalysed by shikimate kinase: RD110_20665.
6. Shikimate 3-phosphate <=> 5-O-(1-Carboxyvinyl)-3-phosphoshikimate. Phosphoenolpyruvate + Shikimate 3-phosphate <=> Orthophosphate + 5-O-(1-Carboxyvinyl)-3-phosphoshikimate (R03460, EC 2.5.1.19). Catalysed by 3-phosphoshikimate 1-carboxyvinyltransferase: RD110_07810.
7. 5-O-(1-Carboxyvinyl)-3-phosphoshikimate => Chorismate. 5-O-(1-Carboxyvinyl)-3-phosphoshikimate <=> Chorismate + Orthophosphate (R01714, EC 4.2.3.5). Catalysed by chorismate synthase: RD110_09550.

## Tryptophan biosynthesis, chorismate => tryptophan (module M00023, complete in this genome)
1. Chorismate => Anthranilate. Chorismate + Ammonia <=> Anthranilate + Pyruvate + H2O (R00985, EC 4.1.3.27). Catalysed by anthranilate synthase component I: RD110_03880; anthranilate synthase component II: RD110_03870. Alternatively: Chorismate + L-Glutamine <=> Anthranilate + Pyruvate + L-Glutamate (R00986, EC 4.1.3.27). Catalysed by anthranilate synthase component I: RD110_03880; anthranilate synthase component II: RD110_03870.
2. Anthranilate <=> N-(5-Phospho-D-ribosyl)anthranilate. N-(5-Phospho-D-ribosyl)anthranilate + Diphosphate <=> Anthranilate + 5-Phospho-alpha-D-ribose 1-diphosphate (R01073, EC 2.4.2.18). Catalysed by anthranilate phosphoribosyltransferase: RD110_03855.
3. N-(5-Phospho-D-ribosyl)anthranilate <=> 1-(2-Carboxyphenylamino)-1-deoxy-D-ribulose 5-phosphate (R03509, EC 5.3.1.24). Catalysed by phosphoribosylanthranilate isomerase: RD110_07120.
4. 1-(2-Carboxyphenylamino)-1-deoxy-D-ribulose 5-phosphate <=> Indoleglycerol phosphate. 1-(2-Carboxyphenylamino)-1-deoxy-D-ribulose 5-phosphate <=> Indoleglycerol phosphate + CO2 + H2O (R03508, EC 4.1.1.48). Catalysed by indole-3-glycerol phosphate synthase: trpC (RD110_03770).
5. Indoleglycerol phosphate <=> L-Tryptophan. L-Serine + Indoleglycerol phosphate <=> L-Tryptophan + D-Glyceraldehyde 3-phosphate + H2O (R02722, EC 4.2.1.20). Catalysed by tryptophan synthase alpha chain: RD110_07110; tryptophan synthase beta chain: RD110_07115.

## Phenylalanine biosynthesis, chorismate => phenylpyruvate => phenylalanine (module M00024, complete in this genome)
1. Chorismate <=> Prephenate (R01715, EC 5.4.99.5). Catalysed by chorismate mutase / prephenate dehydratase: RD110_07820.
2. Prephenate => Phenylpyruvate. Prephenate <=> Phenylpyruvate + H2O + CO2 (R01373, EC 4.2.1.51, 4.2.1.91). Catalysed by cyclohexadienyl dehydratase: RD110_18020; chorismate mutase / prephenate dehydratase: RD110_07820.
3. Phenylpyruvate <=> L-Phenylalanine. L-Phenylalanine + 2-Oxoglutarate <=> Phenylpyruvate + L-Glutamate (R00694, EC 2.6.1.1, 2.6.1.57, 2.6.1.9). Catalysed by aspartate aminotransferase: RD110_09710, RD110_23815; histidinol-phosphate aminotransferase: RD110_04030, RD110_10215, RD110_11265, RD110_20515; aromatic-amino-acid transaminase: RD110_18405.

## Tyrosine biosynthesis, chorismate => HPP => tyrosine (module M00025, complete in this genome)
1. Chorismate <=> Prephenate. Reaction R01715 (RD110_07820), as in step 1 of module M00024.
2. Prephenate <=> 3-(4-Hydroxyphenyl)pyruvate. Prephenate + NAD+ <=> 3-(4-Hydroxyphenyl)pyruvate + CO2 + NADH + H+ (R01728, EC 1.3.1.12). Catalysed by prephenate dehydrogenase: RD110_07815.
3. 3-(4-Hydroxyphenyl)pyruvate <=> L-Tyrosine. L-Tyrosine + 2-Oxoglutarate <=> 3-(4-Hydroxyphenyl)pyruvate + L-Glutamate (R00734, EC 2.6.1.1, 2.6.1.57, 2.6.1.9). Catalysed by aspartate aminotransferase: RD110_09710, RD110_23815; histidinol-phosphate aminotransferase: RD110_04030, RD110_10215, RD110_11265, RD110_20515; aromatic-amino-acid transaminase: RD110_18405.

## Further reactions
Prephenate => L-Arogenate. Oxaloacetate + L-Arogenate <=> L-Aspartate + Prephenate (R01731, EC 2.6.1.57). Catalysed by aromatic-amino-acid transaminase: RD110_18405.
L-Arogenate => L-Phenylalanine. L-Arogenate <=> L-Phenylalanine + H2O + CO2 (R00691, EC 4.2.1.51, 4.2.1.91). Catalysed by cyclohexadienyl dehydratase: RD110_18020; chorismate mutase / prephenate dehydratase: RD110_07820.
3-Dehydroshikimate => 3,4-Dihydroxybenzoate. 3-Dehydroshikimate <=> 3,4-Dihydroxybenzoate + H2O (R01627, EC 4.2.1.118). Catalysed by 3-dehydroshikimate dehydratase: RD110_25065.
Indoleglycerol phosphate <=> Indole. Indoleglycerol phosphate <=> Indole + D-Glyceraldehyde 3-phosphate (R02340, EC 4.2.1.20). Catalysed by tryptophan synthase alpha chain: RD110_07110; tryptophan synthase beta chain: RD110_07115.
Indole => L-Tryptophan. L-Serine + Indole <=> L-Tryptophan + H2O (R00674, EC 4.2.1.20). Catalysed by tryptophan synthase alpha chain: RD110_07110; tryptophan synthase beta chain: RD110_07115.
L-Phenylalanine => L-Tyrosine. Tetrahydrobiopterin + L-Phenylalanine + Oxygen <=> Dihydrobiopterin + L-Tyrosine + H2O (R01795, EC 1.14.16.1). Catalysed by phenylalanine-4-hydroxylase: RD110_24930.

## Compounds on the reference map, across all species
Phosphoenolpyruvate; L-Tryptophan; L-Phenylalanine; L-Tyrosine; Anthranilate; 5-Phospho-alpha-D-ribose 1-diphosphate; Phenylpyruvate; 3,4-Dihydroxybenzoate; Chorismate; Prephenate; D-Erythrose 4-phosphate; Quinate; D-Fructose 1,6-bisphosphate; L-Aspartate 4-semialdehyde; Indole; Shikimate; 3-Hydroxybenzoate; L-Arogenate; 3-Dehydroquinate; D-Fructose 1-phosphate; 3-(4-Hydroxyphenyl)pyruvate; 5-O-(1-Carboxyvinyl)-3-phosphoshikimate; 1-(2-Carboxyphenylamino)-1-deoxy-D-ribulose 5-phosphate; 3-Dehydroshikimate; Shikimate 3-phosphate; Indoleglycerol phosphate; N-(5-Phospho-D-ribosyl)anthranilate; 2-Dehydro-3-deoxy-D-arabino-heptonate 7-phosphate; 6-Deoxy-5-ketofructose 1-phosphate; 2-Amino-3,7-dideoxy-D-threo-hept-6-ulosonic acid; L-Homophenylalanine; 2-Oxo-4-phenylbutyric acid; 2-Benzylmalic acid; 3-Benzylmalic acid; (4R,5R)-4,5-Dihydroxycyclohexa-1(6),2-diene-1-carboxylate

## Modules complete in this genome
Shikimate pathway, phosphoenolpyruvate + erythrose-4P => chorismate (M00022)
Tryptophan biosynthesis, chorismate => tryptophan (M00023)
Phenylalanine biosynthesis, chorismate => phenylpyruvate => phenylalanine (M00024)
Tyrosine biosynthesis, chorismate => HPP => tyrosine (M00025)

## Related pathways
Glycolysis / Gluconeogenesis; Pentose phosphate pathway; Ubiquinone and other terpenoid-quinone biosynthesis; Tyrosine metabolism; Phenylalanine metabolism; Benzoate degradation; Tryptophan metabolism; Carbon fixation by Calvin cycle; Folate biosynthesis; Biosynthesis of siderophore group nonribosomal peptides
